# Amino acid metabolism > biosynthesis > aspartate family > aspartate-derived amino acids > bifunctional homoserine dehydrogenase and aspartate kinase

Organism: Cucumis sativus L.
Source: MapMan bin assignment (PLAZA 5.0)

Genes assigned to this bin (1):
- CsaV3_5G039900

Identifier: 4.1.2.2.4
Parent bin: Amino acid metabolism > biosynthesis > aspartate family > aspartate-derived amino acids
